# Lipid metabolism > fatty acid biosynthesis > endoplasmic reticulum-localized fatty acid elongase (FAE) system > fatty acid elongation complex > enoyl-CoA reductase (ECR)

Organism: Setaria viridis
Source: MapMan bin assignment (PLAZA 5.0)

Genes assigned to this bin (1):
- LOC117857367 (very-long-chain enoyl-CoA reductase)

Identifier: 5.1.6.1.3
Parent bin: Lipid metabolism > fatty acid biosynthesis > endoplasmic reticulum-localized fatty acid elongase (FAE) system > fatty acid elongation complex
